CTP biosynthesis via de novo pathway in Aspergillus pseudotamarii

Class: Pyrimidine metabolism. Proteins placed by automatic annotation (unreviewed entries).

Sub-pathway: CTP from UDP
Step 2 of 2: CTP synthase (glutamine hydrolyzing) (EC 6.3.4.2). Genes: BDV38DRAFT_242381 (A0A5N6SXB4)
  UTP + L-glutamine + ATP + H2O = CTP + L-glutamate + ADP + phosphate + 2 H(+) [RHEA:26426]
